Target: Plxnc1
Organism: Mus musculus (translated from human by orthology)
Identifier: Q9QZC2
Protein name: Plexin-C1

Regulation collected from pathway and interaction resources:
1. Sema7a (Semaphorin-7A) activates Plxnc1 [CellChatDB, CellPhoneDB, CellTalkDB, EMBRACE, Fantom5, HINT, HPMR, HPRD, ICELLNET, InnateDB, IntAct, KEGG, Lit-BM-17, Ramilowski2015, SIGNOR, STRING, Wang, connectomeDB2020, iTALK; PMID 1052099510520990, 27533782, 10520995, 26633812, 20727575, 17671519]
2. Marchf9 (E3 ubiquitin-protein ligase MARCHF9) inhibits Plxnc1 [SIGNOR; PMID 19457934]
3. Sema6d (Semaphorin-6D) acts on Plxnc1 [Cellinker; PMID 26633812]
4. Foxp3 (Forkhead box protein P3) regulates transcription of Plxnc1 [HTRIdb; PMID 20554955]